# Cornified envelope formation - Strix uralensis (Ural owl)
KEGG pathway sura04382
Organism: Strix uralensis (Ural owl) (Eukaryotes > Animals > Birds > Strigiformes)
Genes are placed on KEGG's reference pathway by orthology. The organism may not use every step.
Only part of this genome's gene assignments is listed here.
Class: Organismal Systems > Development and regeneration

Genes:
* SPTLC1 (141937645): serine palmitoyltransferase [K00654; EC 2.3.1.50]
* SPTLC3 (141941933): serine palmitoyltransferase [K00654; EC 2.3.1.50]
* SPTLC2 (141943363): serine palmitoyltransferase [K00654; EC 2.3.1.50]
* UGCG (141937866): ceramide glucosyltransferase [K00720; EC 2.4.1.80]
* FURIN (141948034): furin [K01349; EC 3.4.21.75]
* CAPN11 (141941167): calpain-1 [K01367; EC 3.4.22.52]
* HAL (141944340): histidine ammonia-lyase [K01745; EC 4.3.1.3]
* PPP2R2A (141935809): serine/threonine-protein phosphatase 2A regulatory subunit B [K04354]
* PPP2R2C (141942461): serine/threonine-protein phosphatase 2A regulatory subunit B [K04354]
* PPP2R2D (141946184): serine/threonine-protein phosphatase 2A regulatory subunit B [K04354]
* PPP2R2B (141949709): serine/threonine-protein phosphatase 2A regulatory subunit B [K04354]
* PPP2CB (141942923): serine/threonine-protein phosphatase 2A catalytic subunit [K04382; EC 3.1.3.16]
* PPP2CA (141949687): serine/threonine-protein phosphatase 2A catalytic subunit [K04382; EC 3.1.3.16]
* KDSR (141945376): 3-dehydrosphinganine reductase [K04708; EC 1.1.1.102]
* 141951895: transglutaminase 3 [K05620; EC 2.3.2.13]
* CLDN25 (141935137): claudin [K06087]
* 141938779: claudin [K06087]
* CLDN14 (141939145): claudin [K06087]
* CLDN10 (141939520): claudin [K06087]
* 141940114: claudin [K06087]
* 141940115: claudin [K06087]
* CLDN34 (141940163): claudin [K06087]
* CLDN20 (141940940): claudin [K06087]
* CLDN12 (141941824): claudin [K06087]
* 141942126: claudin [K06087]
* CLDN23 (141942145): claudin [K06087]
* CLDN1 (141946935): claudin [K06087]
* CLDN16 (141946936): claudin [K06087]
* CLDN11 (141947223): claudin [K06087]
* 141947301: claudin [K06087]
* CLDN18 (141947304): claudin [K06087]
* CLDN2 (141949250): claudin [K06087]
* CLDN5 (141951214): claudin [K06087]
* 141952480: claudin [K06087]
* CLDN3 (141952481): claudin [K06087]
* 141952524: claudin [K06087]
* 141954031: claudin [K06087]
* CLDN19 (141954053): claudin [K06087]
* OCLN (141935530): occludin [K06088]
* COL4A2 (141939471): collagen type IV alpha [K06237]
* COL4A1 (141939472): collagen type IV alpha [K06237]
* COL4A4 (141947043): collagen type IV alpha [K06237]
* COL4A3 (141947044): collagen type IV alpha [K06237]
* COL4A6 (141949076): collagen type IV alpha [K06237]
* COL4A5 (141949280): collagen type IV alpha [K06237]
* LAMA3 (141947936): laminin, alpha 3/5 [K06240]
* LAMA5 (141951802): laminin, alpha 3/5 [K06240]
* LAMB3 (141954326): laminin, beta 3 [K06244]
* LAMC2 (141946753): laminin, gamma 2 [K06246]
* ITGA6 (141945275): integrin alpha 6 [K06485]
* ITGB4 (141952059): integrin beta 4 [K06525]
* COL17A1 (141945661): collagen type XVII alpha [K07603]
* KRT23 (141953508): keratin, type I cytoskeletal 23 [K07604]
* ST14 (141935175): suppressor of tumorigenicity protein 14 [K08670; EC 3.4.21.109]
* EPHX2 (141940417): soluble epoxide hydrolase / lipid-phosphate phosphatase [K08726; EC 3.3.2.10, 3.1.3.76]
* SLC27A1 (141937173): solute carrier family 27 (fatty acid transporter), member 1/4 [K08745; EC 6.2.1.-]
* SLC27A4 (141952878): solute carrier family 27 (fatty acid transporter), member 1/4 [K08745; EC 6.2.1.-]
* JUP (141953457): junction plakoglobin [K10056]
* ELOVL4 (141940665): elongation of very long chain fatty acids protein 4 [K10249; EC 2.3.1.199]
* DSP (141944949): desmoplakin [K10381]
* EVPL (141952045): envoplakin [K10383]
* PPL (141950848): periplakin [K10386]
* PPP2R3B (141939357): serine/threonine-protein phosphatase 2A regulatory subunit B'' [K11583]
* PPP2R3C (141943289): serine/threonine-protein phosphatase 2A regulatory subunit B'' [K11583]
* PPP2R3A (141947134): serine/threonine-protein phosphatase 2A regulatory subunit B'' [K11583]
* PPP2R5A (141941262): serine/threonine-protein phosphatase 2A regulatory subunit B' [K11584]
* PPP2R5D (141941423): serine/threonine-protein phosphatase 2A regulatory subunit B' [K11584]
* PPP2R5C (141943462): serine/threonine-protein phosphatase 2A regulatory subunit B' [K11584]
* PPP2R5E (141943525): serine/threonine-protein phosphatase 2A regulatory subunit B' [K11584]
* PKP2 (141944633): plakophilin 2 [K12642]
* ABHD5 (141939911): abhydrolase domain-containing protein 5 [K13699; EC 2.3.1.51]
* COL7A1 (141947544): collagen type VII alpha [K16628]
* GBA2 (141937405): non-lysosomal glucosylceramidase [K17108; EC 3.2.1.45]
* S100A10 (141936266): protein S100-A10 [K17274]
* 141936445: protein S100-A9 [K21128]
* S100A16 (141936343): protein S100-A16 [K23768]
* CERS3 (141948070): very-long-chain ceramide synthase / ultra-long-chain ceramide synthase [K24622; EC 2.3.1.297, 2.3.1.298]
* PKP3 (141950178): plakophilin 3 [K28841]
